NAD biosynthesis in Woeseia oceani XK5

Genome GCF_001677435.1 (Gammaproteobacteria); 5 of 9 orthologous groups present.

- NadA, Quinolinate synthase (COG0379; EC 2.5.1.72): BA177_RS04310 (WP_068613349.1, 343 aa)
- NadC, Nicotinate-nucleotide pyrophosphorylase (COG0157; EC 2.4.2.19): BA177_RS11250 (WP_068616293.1, 281 aa)
- NadD, Nicotinate mononucleotide adenylyltransferase (COG1057; EC 2.7.7.18): BA177_RS12970 (WP_068616856.1, 215 aa)
- NadE, NAD+ synthase (COG0171; EC 6.3.1.5): BA177_RS06790 (WP_231892496.1, 331 aa), BA177_RS14040 (WP_068617219.1, 543 aa)
- PncC, Nicotinamide mononucleotide deamidase (COG1546; EC 3.5.1.42): BA177_RS13980 (WP_068617192.1, 168 aa)
Not found in this genome: NadB (COG0029), PncB (COG1488), NadR (COG1056), NadR3 (COG3172)
